Organism: Levilactobacillus brevis ATCC 367. Proteins placed by automatic annotation (unreviewed entries).

Member: tRNA-guanosine(34) preQ1 transglycosylase (EC 2.4.2.29). Genes: tgt (LVIS_1228, Q03R38)
  7-aminomethyl-7-carbaguanine + guanosine(34) in tRNA = 7-aminomethyl-7-carbaguanosine(34) in tRNA + guanine [RHEA:24104]

Pathway: tRNA-queuosine biosynthesis (trna modification) in Levilactobacillus brevis ATCC 367.
